Organism: Homo sapiens
Evidence: text mining, prediction, high-throughput screens or automatic expansion of pathway diagrams; not curated as such by hand

Text-mined or predicted regulation:
1. Transcription factors without a cited paper, each regulates transcription of [this gene product]: BCL11A, BDP1, BRF1, ELK4, EP300, FOS, GABPA, GATA1, GATA2, GTF2B, IRF3, JUN, KAT2A, PAX5, PRDM1, SETDB1, SIRT6, STAT3, SUPT20H, TAF1, TRIM28, ZNF274, ZZZ3 [ENCODE-proximal]; BRF2, SNAPC4 [ReMap, DoRothEA confidence D]; CEBPA, CTCF, E2F1, EGR1, ESR1, ETS1, FOXA1, FOXP1, MITF, TAL1, TFAP2C [PAZAR, DoRothEA confidence D]; STAT1 [ARACNe-GTEx, PAZAR, DoRothEA confidence D]; ZBTB11 [ARACNe-GTEx, ReMap, DoRothEA confidence C]

Target: SEC22B
Identifier: O75396
Protein name: Vesicle-trafficking protein SEC22b